One subsystem of AGORA2 Roseburia faecis ERR2221408, a genome-scale metabolic model of Roseburia faecis ERR2221408, version 2.01: 130 reactions and 116 genes.

1. Demand for ATP, Cytosolic
   ATP + Water → ADP + proton + hydrogenphosphate  (cytosol)
   MetaNetX MNXR892

2. DNA replication
   → DNA replication  (cytosol)
   Genes: ERR2221408.contigs.RAST.CDS.144 and unknown gene and ERR2221408.contigs.RAST.CDS.1463 and unknown gene and (ERR2221408.contigs.RAST.CDS.147 or ERR2221408.contigs.RAST.CDS.1023) and (ERR2221408.contigs.RAST.CDS.148 or ERR2221408.contigs.RAST.CDS.1022) and ERR2221408.contigs.RAST.CDS.910 and ERR2221408.contigs.RAST.CDS.2986 and ERR2221408.contigs.RAST.CDS.143 and ERR2221408.contigs.RAST.CDS.3588 and (ERR2221408.contigs.RAST.CDS.439 or ERR2221408.contigs.RAST.CDS.990 or ERR2221408.contigs.RAST.CDS.452 or ERR2221408.contigs.RAST.CDS.550) and ERR2221408.contigs.RAST.CDS.3753 and (ERR2221408.contigs.RAST.CDS.2067 or ERR2221408.contigs.RAST.CDS.1767 or ERR2221408.contigs.RAST.CDS.882 or ERR2221408.contigs.RAST.CDS.3352 or ERR2221408.contigs.RAST.CDS.2463 or ERR2221408.contigs.RAST.CDS.868) and unknown gene and ERR2221408.contigs.RAST.CDS.2726 and ERR2221408.contigs.RAST.CDS.3506 and (ERR2221408.contigs.RAST.CDS.3538 or ERR2221408.contigs.RAST.CDS.672) and ERR2221408.contigs.RAST.CDS.3507 and ERR2221408.contigs.RAST.CDS.1882 and unknown gene and ERR2221408.contigs.RAST.CDS.3205 and ERR2221408.contigs.RAST.CDS.1396 and (ERR2221408.contigs.RAST.CDS.943 or ERR2221408.contigs.RAST.CDS.1158)

3. Protein biosynthesis
   → Protein biosynthesis  (cytosol)
   Genes: ERR2221408.contigs.RAST.CDS.2228 and ERR2221408.contigs.RAST.CDS.2611 and ERR2221408.contigs.RAST.CDS.2984 and (ERR2221408.contigs.RAST.CDS.1191 or ERR2221408.contigs.RAST.CDS.3809) and ERR2221408.contigs.RAST.CDS.2230 and ERR2221408.contigs.RAST.CDS.2188 and ERR2221408.contigs.RAST.CDS.2879 and ERR2221408.contigs.RAST.CDS.2227 and ERR2221408.contigs.RAST.CDS.3466 and ERR2221408.contigs.RAST.CDS.3434 and unknown genes and ERR2221408.contigs.RAST.CDS.3596 and ERR2221408.contigs.RAST.CDS.1890 and ERR2221408.contigs.RAST.CDS.2243 and ERR2221408.contigs.RAST.CDS.1159 and ERR2221408.contigs.RAST.CDS.2231 and ERR2221408.contigs.RAST.CDS.1572 and ERR2221408.contigs.RAST.CDS.3773 and ERR2221408.contigs.RAST.CDS.2254 and ERR2221408.contigs.RAST.CDS.2238 and ERR2221408.contigs.RAST.CDS.2236 and ERR2221408.contigs.RAST.CDS.3040 and ERR2221408.contigs.RAST.CDS.1892 and ERR2221408.contigs.RAST.CDS.2076 and ERR2221408.contigs.RAST.CDS.1045 and ERR2221408.contigs.RAST.CDS.1878 and ERR2221408.contigs.RAST.CDS.2234 and ERR2221408.contigs.RAST.CDS.1041 and ERR2221408.contigs.RAST.CDS.3416 and (ERR2221408.contigs.RAST.CDS.1711 or ERR2221408.contigs.RAST.CDS.1792) and ERR2221408.contigs.RAST.CDS.3436 and ERR2221408.contigs.RAST.CDS.2241 and ERR2221408.contigs.RAST.CDS.2229 and (ERR2221408.contigs.RAST.CDS.2074 or ERR2221408.contigs.RAST.CDS.2341) and ERR2221408.contigs.RAST.CDS.2232 and ERR2221408.contigs.RAST.CDS.3282 and ERR2221408.contigs.RAST.CDS.2732 and ERR2221408.contigs.RAST.CDS.2250 and ERR2221408.contigs.RAST.CDS.2244 and ERR2221408.contigs.RAST.CDS.3531 and ERR2221408.contigs.RAST.CDS.2237 and ERR2221408.contigs.RAST.CDS.2340 and unknown gene and ERR2221408.contigs.RAST.CDS.3549 and ERR2221408.contigs.RAST.CDS.1501 and ERR2221408.contigs.RAST.CDS.2077 and ERR2221408.contigs.RAST.CDS.3511 and ERR2221408.contigs.RAST.CDS.1157 and unknown gene and ERR2221408.contigs.RAST.CDS.2875 and ERR2221408.contigs.RAST.CDS.2075 and ERR2221408.contigs.RAST.CDS.2872 and ERR2221408.contigs.RAST.CDS.2251 and ERR2221408.contigs.RAST.CDS.2245 and ERR2221408.contigs.RAST.CDS.2187 and ERR2221408.contigs.RAST.CDS.2873 and ERR2221408.contigs.RAST.CDS.507 and ERR2221408.contigs.RAST.CDS.2240 and ERR2221408.contigs.RAST.CDS.2610 and ERR2221408.contigs.RAST.CDS.2225 and ERR2221408.contigs.RAST.CDS.1397 and ERR2221408.contigs.RAST.CDS.675 and ERR2221408.contigs.RAST.CDS.3420 and ERR2221408.contigs.RAST.CDS.2594 and ERR2221408.contigs.RAST.CDS.2235 and ERR2221408.contigs.RAST.CDS.500 and ERR2221408.contigs.RAST.CDS.2226 and ERR2221408.contigs.RAST.CDS.1573 and ERR2221408.contigs.RAST.CDS.2239 and ERR2221408.contigs.RAST.CDS.3532 and ERR2221408.contigs.RAST.CDS.2217 and ERR2221408.contigs.RAST.CDS.142 and ERR2221408.contigs.RAST.CDS.2252 and ERR2221408.contigs.RAST.CDS.2233 and ERR2221408.contigs.RAST.CDS.3336 and ERR2221408.contigs.RAST.CDS.2242

4. RNA transcription
   → RNA transcription  (cytosol)
   Genes: ERR2221408.contigs.RAST.CDS.1042 and ERR2221408.contigs.RAST.CDS.1881 and unknown gene and ERR2221408.contigs.RAST.CDS.2253 and ERR2221408.contigs.RAST.CDS.2186 and ERR2221408.contigs.RAST.CDS.2464 and unknown genes and ERR2221408.contigs.RAST.CDS.2185 and ERR2221408.contigs.RAST.CDS.3520 and ERR2221408.contigs.RAST.CDS.141 and ERR2221408.contigs.RAST.CDS.2723

Boundary reactions, cytosol, leaves the system: 4-Hydroxy-benzyl alcohol; 5-deoxyribose; Biotin.

Boundary reactions, cytosol, both ways: 4,5-dihydroxy-2,3-pentanedione; Produced biomass; Peptidoglycan polymer (n-1 subunits).

Boundary reactions, extracellular space, both ways: meso-2,6-Diaminoheptanedioate; L-cysteate(1-); Acetate; N-acetyl-D-glucosamine; Adenosylcobalamin; D-alanine; L-alanine; L-alanyl-L-aspartate; L-alanyl-L-glutamine; L-alanyl-L-glutamate; L-alanylglycine; L-alanyl-L-histidine; L-alanyl-L-leucine; L-alanyl-L-threonine; L-arabinose; Arabinotriose; Arbutin; Biotin; Butyrate; butanesulfonate; calcium(2+); Cob(I)alamin; Cob(II)alamin; Cadmium; cellobiose; L-cysteinylglycine; Chloride; Carbon dioxide; Co2+; cytosine; Cu2+; Dextrin; 2-deoxy-D-ribose; ethanesulfonate; Fe2+; Fe3+; Folate; Formate; D-Fructose; galactitol; D-Glucosamine; D-glucose; L-glutamine; L-glutamate; Glycyl-L-asparagine; Glycyl-L-aspartate; Gly-Cys; Glycyl-L-glutamine; Glycyl-L-glutamate; Glycylleucine; Glycyl-L-methionine; Glycylphenylalanine; Glycylproline; Glycyl-L-tyrosine; proton; Water; Bicarbonate; hexanesulfonate; Hg2+; Hypoxanthine; L-isoleucine; Chicory inulin; Isethionic acid; potassium; D-lactate; L-lactate; L-leucine; linoleate; gamma-linolenate; Maltose; Maltohexaose; maltotriose; D-Mannose; mannotriose (beta-1,4); Melibiose; D-Methionine; L-methionine; L-methionyl-L-alanine; L-methionine-R-sulfoxide; L-Methionine Sulfoxide; magnesium; Mn2+; D-Mannitol; 3-(n-Morpholino)Propanesulfonic Acid; Menaquinone 7; methanesulfonate; Sodium; Ammonium; NMN; O2; octadecanoate (n-C18:0); Lead; L-phenylalanine; Protoheme; hydrogenphosphate; (R)-Pantothenate; L-proline; Putrescine; Raffinose; D-ribose; Riboflavin; Salicin; D-glucitol; sulfate; Spermidine; starch, structure 1 (1,6-{7[1,4-Glc], 4[1,4-Glc]}); starch, structure 2 (1,6-{2[1,4-Glc], [1,4-Glc]}); Succinate; Sucrose; sulfoacetate; Taurine; Thiamin; Trehalose; thiosulfate(2-); L-tyrosine; uracil; L-valine; aldehydo-D-xylose; Oat spelt xylan; Zinc.

Subsystem: Exchange/demand reaction